Organism: Davidia involucrata
Source: MapMan bin assignment (PLAZA 5.0)

Chalcone synthase activity (4):
Dinv15270, Dinv25611, Dinv38266, Dinv38267

MapMan bin: Secondary metabolism > phenolics > flavonoid biosynthesis > chalcones
Identifier: 9.2.2.2
Parent bin: Secondary metabolism > phenolics > flavonoid biosynthesis
Child terms with annotated genes: Secondary metabolism > phenolics > flavonoid biosynthesis > chalcones > chalcone synthase activity (4)
